AGORA2 Papillibacter cinnamivorans DSM 12816: Histidine metabolism
Organism: Papillibacter cinnamivorans DSM 12816
9 reactions and 10 genes.
Reactions are grouped by the subsystem they have in other AGORA2 strains.

1. ATP phosphoribosyltransferase (ATPPRT), EC 2.4.2.17
   ATP + 5-Phospho-alpha-D-ribose 1-diphosphate → Diphosphate + 1-(5-Phosphoribosyl)-ATP  (cytoplasm)
   Genes: B9A13_RS00885 or (unknown gene and B9A13_RS00880)

2. phosphoribosyl-ATP pyrophosphatase (PRATPP), EC 3.6.1.31
   H2O + 1-(5-Phosphoribosyl)-ATP → H+ + Diphosphate + 1-(5-Phosphoribosyl)-AMP  (cytoplasm)
   Genes: B9A13_RS00920 and (B9A13_RS00915 or B9A13_RS00920)

3. phosphoribosyl-AMP cyclohydrolase (PRAMPC), EC 3.5.4.19
   H2O + 1-(5-Phosphoribosyl)-AMP → 1-(5-Phosphoribosyl)-5-[(5-phosphoribosylamino)methylideneamino]imidazole-4-carboxamide  (cytoplasm)
   Genes: (B9A13_RS00915 or B9A13_RS00920) and B9A13_RS00920

4. 1-(5-phosphoribosyl)-5-[(5-phosphoribosylamino)methylideneamino)imidazole-4-carboxamide isomerase (PRMICI), EC 5.3.1.16
   1-(5-Phosphoribosyl)-5-[(5-phosphoribosylamino)methylideneamino]imidazole-4-carboxamide ⇌ 5-[(5-phospho-1-deoxyribulos-1-ylamino)methylideneamino]-1-(5-phosphoribosyl)imidazole-4-carboxamide  (cytoplasm)
   Genes: B9A13_RS00905

5. Imidazole-glycerol-3-phosphate synthase (IG3PS), EC 2.4.2.-
   L-glutamine + 5-[(5-phospho-1-deoxyribulos-1-ylamino)methylideneamino]-1-(5-phosphoribosyl)imidazole-4-carboxamide → 5-Amino-1-(5-Phospho-D-ribosyl)imidazole-4-carboxamide + D-erythro-1-(Imidazol-4-yl)glycerol 3-phosphate + L-glutamate + H+  (cytoplasm)
   Genes: B9A13_RS00900 and B9A13_RS00910

6. imidazoleglycerol-phosphate dehydratase (IGPDH), EC 4.2.1.19
   D-erythro-1-(Imidazol-4-yl)glycerol 3-phosphate → H2O + 3-(Imidazol-4-yl)-2-oxopropyl phosphate  (cytoplasm)
   Genes: B9A13_RS00895

7. Histidinol-phosphate aminotransferase (EC 2.6.1.9) (HSTPTr)
   2-Oxoglutarate + L-Histidinol phosphate ⇌ L-glutamate + 3-(Imidazol-4-yl)-2-oxopropyl phosphate  (cytoplasm)
   Genes: B9A13_RS00785 and unknown gene

8. L-histidinol:NAD+ oxidoreductase (HISTDOX)
   L-Histidinol + NAD+ ⇌ H+ + L-Histidinal + NADH  (cytoplasm)
   Genes: B9A13_RS00890

9. L-histidinal:NAD+ oxidoreductase (HISTLOX)
   H2O + L-Histidinal + NAD+ → 2 H+ + L-histidine + NADH  (cytoplasm)
   Genes: B9A13_RS00890

Genes: B9A13_RS00885, B9A13_RS00880, B9A13_RS00890, B9A13_RS00785, B9A13_RS00900, B9A13_RS00910, B9A13_RS00895, B9A13_RS00915, B9A13_RS00920, B9A13_RS00905